Tryptophan metabolism - Citrifermentans bremense
KEGG pathway gbn00380
Organism: Citrifermentans bremense (Prokaryotes > Bacteria > Thermodesulfobacteriota > Citrifermentans)
The steps and any description are KEGG's general ones. This genome's genes are matched to them by orthology.
Class: Metabolism > Amino acid metabolism

Reactions:
  3-Hydroxyanthranilate => Cinnavalininate. 2 3-Hydroxyanthranilate + 4 Oxygen <=> Cinnavalininate + 2 Superoxide + 2 Hydrogen peroxide + 2 H+ (R02670, EC 1.11.1.21). Catalysed by catalase-peroxidase: katG (GEOBRER4_03160).
  2-Oxoadipate => Glutaryl-CoA. 2-Oxoadipate + CoA + NAD+ <=> Glutaryl-CoA + CO2 + NADH + H+ (R01933, EC 1.2.1.-). Catalysed by dihydrolipoyl dehydrogenase: lpdA-1 (GEOBRER4_07120); 2-oxoglutarate dehydrogenase E2 component (dihydrolipoamide succinyltransferase): sucB (GEOBRER4_07110).
  Acetoacetyl-CoA => Acetyl-CoA. 2 Acetyl-CoA <=> CoA + Acetoacetyl-CoA (R00238, EC 2.3.1.9). Catalysed by acetyl-CoA C-acetyltransferase: thlA_1 (GEOBRER4_13880), thlA_2 (GEOBRER4_29630).
